A KEGG organism pathway
Organism: Alosa sapidissima (American shad) (Eukaryotes > Animals > Fishes > other Teleostei)
The steps and any description are KEGG's general ones. This genome's genes are matched to them by orthology.

## Reactions
* 2-Oxo-3-hydroxy-4-phosphobutanoate <=> O-Phospho-4-hydroxy-L-threonine. O-Phospho-4-hydroxy-L-threonine + 2-Oxoglutarate <=> 2-Oxo-3-hydroxy-4-phosphobutanoate + L-Glutamate (R05085, EC 2.6.1.52). Catalysed by phosphoserine aminotransferase: psat1 (121715264).
* Pyridoxine phosphate => Pyridoxal phosphate. Pyridoxine phosphate + Oxygen <=> Hydrogen peroxide + Pyridoxal phosphate (R00278, EC 1.4.3.5). Catalysed by pyridoxamine 5'-phosphate oxidase: pnpo (121700008).
* Pyridoxal => Pyridoxal phosphate. ATP + Pyridoxal <=> ADP + Pyridoxal phosphate (R00174, EC 2.7.1.35). Catalysed by pyridoxine kinase: 121698871, pdxka (121703893).
* Pyridoxal phosphate => Pyridoxal. Pyridoxal phosphate + H2O <=> Pyridoxal + Orthophosphate (R00173, EC 3.1.3.74). Catalysed by pyridoxal phosphatase: 121698275; pyridoxal phosphate phosphatase PHOSPHO2: phospho2 (121698456).
* Pyridoxal => 4-Pyridoxate. Pyridoxal + Oxygen + H2O <=> 4-Pyridoxate + Hydrogen peroxide (R01709, EC 1.2.3.1). Catalysed by aldehyde oxidase: aox5 (121698459), aox6 (121698722).
* Pyridoxine <=> Pyridoxal. Pyridoxine + Oxygen <=> Pyridoxal + Hydrogen peroxide (R01711, EC 1.4.3.5). Catalysed by pyridoxamine 5'-phosphate oxidase: pnpo.
* Pyridoxine => Pyridoxine phosphate. ATP + Pyridoxine <=> ADP + Pyridoxine phosphate (R01909, EC 2.7.1.35). Catalysed by pyridoxine kinase: 121698871, pdxka.
* Pyridoxine phosphate => Pyridoxine. Pyridoxine + Orthophosphate <=> Pyridoxine phosphate + H2O (R01911, EC 3.1.3.74). Catalysed by pyridoxal phosphatase: 121698275; pyridoxal phosphate phosphatase PHOSPHO2: phospho2.
* Pyridoxamine phosphate => Pyridoxal phosphate. Pyridoxamine phosphate + H2O + Oxygen <=> Pyridoxal phosphate + Ammonia + Hydrogen peroxide (R00277, EC 1.4.3.5). Catalysed by pyridoxamine 5'-phosphate oxidase: pnpo.
* Pyridoxamine <=> Pyridoxal. Pyridoxamine + H2O + Oxygen <=> Pyridoxal + Ammonia + Hydrogen peroxide (R01710, EC 1.4.3.5). Catalysed by pyridoxamine 5'-phosphate oxidase: pnpo.
* Pyridoxamine => Pyridoxamine phosphate. ATP + Pyridoxamine <=> ADP + Pyridoxamine phosphate (R02493, EC 2.7.1.35). Catalysed by pyridoxine kinase: 121698871, pdxka.
* Pyridoxamine phosphate => Pyridoxamine. Pyridoxamine + Orthophosphate <=> Pyridoxamine phosphate + H2O (R02494, EC 3.1.3.74). Catalysed by pyridoxal phosphatase: 121698275; pyridoxal phosphate phosphatase PHOSPHO2: phospho2.

The pathway described above: Vitamin B6 metabolism - Alosa sapidissima (American shad)
KEGG pathway asad00750
Class: Metabolism > Metabolism of cofactors and vitamins
